Organism: Halopseudomonas laoshanensis. Proteins placed by automatic annotation (unreviewed entries).

Sub-pathway: agmatine from L-arginine
Step 1 of 1: arginine decarboxylase (EC 4.1.1.19). Genes: speA (DT594_07330, A0A7V7KWX7)
  L-arginine + H(+) = agmatine + CO2 [RHEA:17641]

Pathway: agmatine biosynthesis (amine and polyamine biosynthesis) in Halopseudomonas laoshanensis.
